L-lysine degradation via saccharopine pathway in Staphylococcus saccharolyticus

Class: Amino-acid degradation. Proteins placed by automatic annotation (unreviewed entries).

Sub-pathway: glutaryl-CoA from L-lysine
Step 6 of 6: dihydrolipoyllysine-residue succinyltransferase (EC 2.3.1.61). Genes: odhB_1 (NCTC11807_01632, A0A380H414)
  N(6)-[(R)-dihydrolipoyl]-L-lysyl-[protein] + succinyl-CoA = N(6)-[(R)-S(8)-succinyldihydrolipoyl]-L-lysyl-[protein] + CoA [RHEA:15213]
